414765.3 (emmamglass/ProbioticsAndWomensHealth): Exchange and demand reactions
Organism: Vibrio cidicii
44 reactions.

Boundary reactions, cytosol, leaves the system: Biomass.
Boundary reactions, extracellular, both ways: L-Tryptophan; Fe2+; Citrate; L-Histidine; Na+; K+; Phosphate; Cl-; L-Leucine; Mg; Co2+; Adenosine; Mn2+; Riboflavin; PAN; Oxaloacetate; Thiamin; Nicotinamide; L-Valine; BIOT; Pyridoxol; L-Methionine; Citrulline; Folate; L-Phenylalanine; L-Tyrosine; Ca2+; H+; H2O; L-Alanine; L-Arginine; L-Asparagine; L-Aspartate; L-Cysteine; L-Glutamine; L-Glutamate; Glycine; L-Isoleucine; L-Lysine; L-Proline; L-Serine; L-Threonine; D-Glucose.